EMBL GEMs Bartonella bovis 91 4: Pyruvate metabolism
Organism: Bartonella bovis 91 4
4 reactions.
The model file names no subsystems; reactions are grouped by the subsystem or pathway that their identifiers have in BiGG, VMH, KEGG or MetaCyc, so a group may be only a fragment of its pathway.

1. Alcohol dehydrogenase (ethanol) (ALCD2x), EC 1.1.1.71
   Ethanol + NAD+ <=> Acetaldehyde + H+ + NADH  (cytosol)

2. Acetaldehyde dehydrogenase (acetylating) (ACALD), EC 1.2.1.10
   Acetaldehyde + CoA + NAD+ <=> Acetyl-CoA + H+ + NADH  (cytosol)

3. Lactate racemase (LacR), EC 5.1.2.1
   L-Lactate <=> D-Lactate  (cytosol)

4. Pyruvate formate lyase (PFL), EC 2.3.1.54
   CoA + Pyruvate => Acetyl-CoA + Formate  (cytosol)